Organism: Actinidia chinensis var. chinensis. Proteins placed by automatic annotation (unreviewed entries).

Sub-pathway: L-glutamate from 2-oxoglutarate and L-glutamine (NAD(+) route)
Step 1 of 1: glutamate synthase (NADH) (EC 1.4.1.14). Genes: CEY00_Acc20298 (A0A2R6Q972)
  2 L-glutamate + NAD(+) = L-glutamine + 2-oxoglutarate + NADH + H(+) [RHEA:13753]

Pathway: L-glutamate biosynthesis via GLT pathway (amino-acid biosynthesis) in Actinidia chinensis var. chinensis.
